# Secondary metabolism > phenolics > flavonoid biosynthesis > flavones > type-I flavone synthase

Organism: Zoysia japonica ssp. nagirizaki
Source: MapMan bin assignment (PLAZA 5.0)

Genes assigned to this bin (4):
Zjn_sc00002.1.g16420.1.sm.mkhc, Zjn_sc00003.1.g14370.1.sm.mkhc, Zjn_sc00004.1.g08090.1.sm.mkhc, Zjn_sc00053.1.g00750.1.sm.mkhc

Identifier: 9.2.2.4.1
Parent bin: Secondary metabolism > phenolics > flavonoid biosynthesis > flavones
